Organism: Pseudomonas brassicacearum. Proteins placed by automatic annotation (unreviewed entries).

Sub-pathway: L-valine from pyruvate
Step 1 of 4: acetolactate synthase (EC 2.2.1.6). Genes: BK660_12130 (W8Q1H8), BK659_02925 (A0A423HDB9), BK660_12125 (A0A423I7H9)
  2 pyruvate + H(+) = (2S)-2-acetolactate + CO2 [RHEA:25249]
Step 2 of 4: ketol-acid reductoisomerase (NADP(+)) (EC 1.1.1.86); ketol-acid reductoisomerase [NAD(P)(+)] (EC 1.1.1.383). Genes: ilvC (BK659_02935, A0A423HDS1), ilvC (BK660_12135, A0A423I7H2)
  (2R)-2,3-dihydroxy-3-methylbutanoate + NADP(+) = (2S)-2-acetolactate + NADPH + H(+) [RHEA:22068]
  (2R,3R)-2,3-dihydroxy-3-methylpentanoate + NADP(+) = (S)-2-ethyl-2-hydroxy-3-oxobutanoate + NADPH + H(+) [RHEA:13493]
Step 3 of 4: dihydroxy-acid dehydratase (EC 4.2.1.9). Genes: ilvD (BK660_25275, A0A423HVP7)
  (2R)-2,3-dihydroxy-3-methylbutanoate = 3-methyl-2-oxobutanoate + H2O [RHEA:24809]
  (2R,3R)-2,3-dihydroxy-3-methylpentanoate = (S)-3-methyl-2-oxopentanoate + H2O [RHEA:27694]
Step 3 of 4: dihydroxy-acid dehydratase (EC 4.2.1.9). Genes: ilvD (BK659_17705, A0A423H3Q0), ilvD (BK660_19170, A0A423I0Q6)
  (2R,3R)-2,3-dihydroxy-3-methylpentanoate = (S)-3-methyl-2-oxopentanoate + H2O [RHEA:27694]
  (2R)-2,3-dihydroxy-3-methylbutanoate = 3-methyl-2-oxobutanoate + H2O [RHEA:24809]
Step 4 of 4: branched-chain-amino-acid transaminase (EC 2.6.1.42). Genes: BK660_24755 (A0A423HVD0)
  L-leucine + 2-oxoglutarate = 4-methyl-2-oxopentanoate + L-glutamate [RHEA:18321]
  L-valine + 2-oxoglutarate = 3-methyl-2-oxobutanoate + L-glutamate [RHEA:24813]
  L-isoleucine + 2-oxoglutarate = (S)-3-methyl-2-oxopentanoate + L-glutamate [RHEA:24801]
Step 4 of 4: branched-chain-amino-acid transaminase (EC 2.6.1.42). Genes: BK659_09080 (A0A423HA59)
  L-isoleucine + 2-oxoglutarate = (S)-3-methyl-2-oxopentanoate + L-glutamate [RHEA:24801]
  L-leucine + 2-oxoglutarate = 4-methyl-2-oxopentanoate + L-glutamate [RHEA:18321]
  L-valine + 2-oxoglutarate = 3-methyl-2-oxobutanoate + L-glutamate [RHEA:24813]
Step 4 of 4: branched-chain-amino-acid transaminase (EC 2.6.1.42). Genes: ilvE (BK659_14450, A0A423H5U4)
  L-valine + 2-oxoglutarate = 3-methyl-2-oxobutanoate + L-glutamate [RHEA:24813]
  L-isoleucine + 2-oxoglutarate = (S)-3-methyl-2-oxopentanoate + L-glutamate [RHEA:24801]
  L-leucine + 2-oxoglutarate = 4-methyl-2-oxopentanoate + L-glutamate [RHEA:18321]

Not placed at a step:
Other members. Genes: BK659_02930 (A0A423HDE5)

Pathway: L-valine biosynthesis (amino-acid biosynthesis) in Pseudomonas brassicacearum.
